# Benzoate degradation - Bacillus mojavensis
KEGG pathway bmoj00362
Organism: Bacillus mojavensis (Prokaryotes > Bacteria > Bacilli > Bacillus)
Genes are placed on KEGG's reference pathway by orthology. The organism may not use every step.
Class: Metabolism > Xenobiotics biodegradation and metabolism

Reactions:
* Catechol => 2-Hydroxymuconate semialdehyde. Catechol + Oxygen <=> 2-Hydroxymuconate semialdehyde (R00816, EC 1.13.11.2). Catalysed by catechol 2,3-dioxygenase: catE (HC660_08640).
* 2-Hydroxymuconate <=> gamma-Oxalocrotonate (R03966, EC 5.3.2.6). Catalysed by 4-oxalocrotonate tautomerase: hmtB (HC660_36610).
* 3-Oxoadipyl-CoA => Succinyl-CoA + Acetyl-CoA. Succinyl-CoA + Acetyl-CoA <=> CoA + 3-Oxoadipyl-CoA (R00829, EC 2.3.1.16). Catalysed by acetyl-CoA acyltransferase: fadA (HC660_31650).
* 3-Hydroxypimeloyl-CoA => 3-Oxopimeloyl-CoA. 3-Hydroxypimeloyl-CoA + NAD+ <=> 3-Oxopimeloyl-CoA + NADH + H+ (R05305, EC 1.1.1.35). Catalysed by 3-hydroxyacyl-CoA dehydrogenase: fadN (HC660_31660).
* 3-Oxopimeloyl-CoA => Glutaryl-CoA. 3-Oxopimeloyl-CoA + CoA <=> Glutaryl-CoA + Acetyl-CoA (R05586, EC 2.3.1.16). Catalysed by acetyl-CoA acyltransferase: fadA.
* Crotonoyl-CoA => (S)-3-Hydroxybutanoyl-CoA. (S)-3-Hydroxybutanoyl-CoA <=> Crotonoyl-CoA + H2O (R03026, EC 4.2.1.17). Catalysed by enoyl-CoA hydratase: fadB (HC660_27310).
* (S)-3-Hydroxybutanoyl-CoA => Acetoacetyl-CoA. (S)-3-Hydroxybutanoyl-CoA + NADP+ <=> Acetoacetyl-CoA + NADPH + H+ (R01976, EC 1.1.1.157). Catalysed by 3-hydroxybutyryl-CoA dehydrogenase: mmgB (HC660_22960).
* Acetoacetyl-CoA => Acetyl-CoA. 2 Acetyl-CoA <=> CoA + Acetoacetyl-CoA (R00238, EC 2.3.1.16, 2.3.1.9). Catalysed by acetyl-CoA C-acetyltransferase: yhfS (HC660_10910), mmgA (HC660_22970); acetyl-CoA acyltransferase: fadA.
* 3-Sulfocatechol => 2-Hydroxymuconate. 3-Sulfocatechol + Oxygen + H2O <=> 2-Hydroxymuconate + Sulfite (R07795, EC 1.13.11.2). Catalysed by catechol 2,3-dioxygenase: catE.
* 2,6-Dihydroxybenzoate => Resorcinol. 2,6-Dihydroxybenzoate <=> Resorcinol + CO2 (R11353, EC 4.1.1.103). Catalysed by gamma-resorcylate decarboxylase: HC660_07340.
